A KEGG organism pathway
Organism: Pediococcus siamensis (Prokaryotes > Bacteria > Bacilli > Pediococcus)
Projected from a reference pathway through KEGG orthologs, so not all of it need apply to this organism.
Only part of this genome's gene assignments is listed here.

[Reactions]
Glycine => L-Serine. 5,10-Methylenetetrahydrofolate + Glycine + H2O <=> Tetrahydrofolate + L-Serine (R00945, EC 2.1.2.1). Catalysed by glycine hydroxymethyltransferase: glyA (ACLJJ6_02985).
D-Glycerate => 2-Phospho-D-glycerate. D-Glycerate + ATP <=> 2-Phospho-D-glycerate + ADP (R08572, EC 2.7.1.165). Catalysed by glycerate 2-kinase: ACLJJ6_04185.

The pathway described above: Glyoxylate and dicarboxylate metabolism - Pediococcus siamensis
KEGG pathway psis00630
Class: Metabolism > Carbohydrate metabolism
